ORM2
Organism: Homo sapiens
Evidence: text mining, prediction, high-throughput screens or automatic expansion of pathway diagrams; not curated as such by hand
Identifier: P19652
Protein name: Alpha-1-acid glycoprotein 2

Text-mined or predicted regulation:
- Transcription factors without a cited paper, each regulates transcription of ORM2: CEBPA [PAZAR, DoRothEA confidence D]; HNF4A [ARACNe-GTEx, PAZAR, DoRothEA confidence D]